Organism: Humulus lupulus
Source: PlantRegMap
Method: promoter scan with the factor's binding motif, no further support

Genes with the motif in their promoter (581):
HL.SW.v1.0.G000023, HL.SW.v1.0.G000096, HL.SW.v1.0.G000151, HL.SW.v1.0.G000234, HL.SW.v1.0.G000238, HL.SW.v1.0.G000252, HL.SW.v1.0.G000382, HL.SW.v1.0.G000581, HL.SW.v1.0.G000643, HL.SW.v1.0.G000860, HL.SW.v1.0.G001004, HL.SW.v1.0.G001072, HL.SW.v1.0.G001117, HL.SW.v1.0.G001252, HL.SW.v1.0.G001253, HL.SW.v1.0.G001254, HL.SW.v1.0.G001490, HL.SW.v1.0.G001769, HL.SW.v1.0.G001841, HL.SW.v1.0.G001842, HL.SW.v1.0.G001975, HL.SW.v1.0.G001991, HL.SW.v1.0.G002099, HL.SW.v1.0.G002264, HL.SW.v1.0.G002468,
HL.SW.v1.0.G002606, HL.SW.v1.0.G002635, HL.SW.v1.0.G002685, HL.SW.v1.0.G002851, HL.SW.v1.0.G002867, HL.SW.v1.0.G002983, HL.SW.v1.0.G002984, HL.SW.v1.0.G003009, HL.SW.v1.0.G003070, HL.SW.v1.0.G003117, HL.SW.v1.0.G003265, HL.SW.v1.0.G003273, HL.SW.v1.0.G003444, HL.SW.v1.0.G003518, HL.SW.v1.0.G003519, HL.SW.v1.0.G003551, HL.SW.v1.0.G003715, HL.SW.v1.0.G003772, HL.SW.v1.0.G003798, HL.SW.v1.0.G003817, HL.SW.v1.0.G003914, HL.SW.v1.0.G003927, HL.SW.v1.0.G003931, HL.SW.v1.0.G004029, HL.SW.v1.0.G004033,
HL.SW.v1.0.G004145, HL.SW.v1.0.G004214, HL.SW.v1.0.G004236, HL.SW.v1.0.G004240, HL.SW.v1.0.G004252, HL.SW.v1.0.G004364, HL.SW.v1.0.G004391, HL.SW.v1.0.G004439, HL.SW.v1.0.G004500, HL.SW.v1.0.G004522, HL.SW.v1.0.G004588, HL.SW.v1.0.G004643, HL.SW.v1.0.G004668, HL.SW.v1.0.G004771, HL.SW.v1.0.G004852, HL.SW.v1.0.G004872, HL.SW.v1.0.G004873, HL.SW.v1.0.G005327, HL.SW.v1.0.G005340, HL.SW.v1.0.G005394, HL.SW.v1.0.G005565, HL.SW.v1.0.G005599, HL.SW.v1.0.G005636, HL.SW.v1.0.G005696, HL.SW.v1.0.G005748,
HL.SW.v1.0.G005770, HL.SW.v1.0.G005820, HL.SW.v1.0.G005930, HL.SW.v1.0.G005990, HL.SW.v1.0.G006031, HL.SW.v1.0.G006064, HL.SW.v1.0.G006123, HL.SW.v1.0.G006129, HL.SW.v1.0.G006153, HL.SW.v1.0.G006289, HL.SW.v1.0.G006350, HL.SW.v1.0.G006371, HL.SW.v1.0.G006511, HL.SW.v1.0.G006541, HL.SW.v1.0.G006829, HL.SW.v1.0.G006884, HL.SW.v1.0.G006901, HL.SW.v1.0.G007147, HL.SW.v1.0.G007181, HL.SW.v1.0.G007268, HL.SW.v1.0.G007321, HL.SW.v1.0.G007422, HL.SW.v1.0.G007524, HL.SW.v1.0.G007537, HL.SW.v1.0.G007844,
HL.SW.v1.0.G008026, HL.SW.v1.0.G008128, HL.SW.v1.0.G008222, HL.SW.v1.0.G008235, HL.SW.v1.0.G008237, HL.SW.v1.0.G008256, HL.SW.v1.0.G008267, HL.SW.v1.0.G008283, HL.SW.v1.0.G008285, HL.SW.v1.0.G008646, HL.SW.v1.0.G008692, HL.SW.v1.0.G008707, HL.SW.v1.0.G008714, HL.SW.v1.0.G008801, HL.SW.v1.0.G008960, HL.SW.v1.0.G008961, HL.SW.v1.0.G009026, HL.SW.v1.0.G009096, HL.SW.v1.0.G009110, HL.SW.v1.0.G009118, HL.SW.v1.0.G009140, HL.SW.v1.0.G009306, HL.SW.v1.0.G009362, HL.SW.v1.0.G009535, HL.SW.v1.0.G009603,
HL.SW.v1.0.G009743, HL.SW.v1.0.G010101, HL.SW.v1.0.G010154, HL.SW.v1.0.G010301, HL.SW.v1.0.G010430, HL.SW.v1.0.G010432, HL.SW.v1.0.G010479, HL.SW.v1.0.G010485, HL.SW.v1.0.G010595, HL.SW.v1.0.G010627, HL.SW.v1.0.G010663, HL.SW.v1.0.G010793, HL.SW.v1.0.G010821, HL.SW.v1.0.G010822, HL.SW.v1.0.G011008, HL.SW.v1.0.G011040, HL.SW.v1.0.G011145, HL.SW.v1.0.G011320, HL.SW.v1.0.G011629, HL.SW.v1.0.G011634, HL.SW.v1.0.G011691, HL.SW.v1.0.G011726, HL.SW.v1.0.G011869, HL.SW.v1.0.G012084, HL.SW.v1.0.G012339,
HL.SW.v1.0.G012393, HL.SW.v1.0.G012424, HL.SW.v1.0.G012547, HL.SW.v1.0.G012549, HL.SW.v1.0.G012583, HL.SW.v1.0.G012598, HL.SW.v1.0.G012646, HL.SW.v1.0.G012818, HL.SW.v1.0.G012980, HL.SW.v1.0.G013021, HL.SW.v1.0.G013167, HL.SW.v1.0.G013171, HL.SW.v1.0.G013192, HL.SW.v1.0.G013205, HL.SW.v1.0.G013226, HL.SW.v1.0.G013444, HL.SW.v1.0.G013458, HL.SW.v1.0.G013738, HL.SW.v1.0.G013783, HL.SW.v1.0.G013998, HL.SW.v1.0.G014054, HL.SW.v1.0.G014106, HL.SW.v1.0.G014111, HL.SW.v1.0.G014147, HL.SW.v1.0.G014347,
HL.SW.v1.0.G014355, HL.SW.v1.0.G014412, HL.SW.v1.0.G014595, HL.SW.v1.0.G014636, HL.SW.v1.0.G014637, HL.SW.v1.0.G014704, HL.SW.v1.0.G014713, HL.SW.v1.0.G014737, HL.SW.v1.0.G014913, HL.SW.v1.0.G014922, HL.SW.v1.0.G015158, HL.SW.v1.0.G015174, HL.SW.v1.0.G015200, HL.SW.v1.0.G015225, HL.SW.v1.0.G015270, HL.SW.v1.0.G015330, HL.SW.v1.0.G015331, HL.SW.v1.0.G015383, HL.SW.v1.0.G015483, HL.SW.v1.0.G015505, HL.SW.v1.0.G015581, HL.SW.v1.0.G015607, HL.SW.v1.0.G015926, HL.SW.v1.0.G016347, HL.SW.v1.0.G016386,
HL.SW.v1.0.G016387, HL.SW.v1.0.G016427, HL.SW.v1.0.G016440, HL.SW.v1.0.G016515, HL.SW.v1.0.G016519, HL.SW.v1.0.G016615, HL.SW.v1.0.G016639, HL.SW.v1.0.G016703, HL.SW.v1.0.G016713, HL.SW.v1.0.G016837, HL.SW.v1.0.G016994, HL.SW.v1.0.G017018, HL.SW.v1.0.G017084, HL.SW.v1.0.G017168, HL.SW.v1.0.G017195, HL.SW.v1.0.G017254, HL.SW.v1.0.G017417, HL.SW.v1.0.G017455, HL.SW.v1.0.G017548, HL.SW.v1.0.G017556, HL.SW.v1.0.G017557, HL.SW.v1.0.G017838, HL.SW.v1.0.G017896, HL.SW.v1.0.G018271, HL.SW.v1.0.G018286,
HL.SW.v1.0.G018297, HL.SW.v1.0.G018380, HL.SW.v1.0.G018390, HL.SW.v1.0.G018608, HL.SW.v1.0.G018691, HL.SW.v1.0.G018710, HL.SW.v1.0.G019034, HL.SW.v1.0.G019204, HL.SW.v1.0.G019322, HL.SW.v1.0.G019574, HL.SW.v1.0.G019923, HL.SW.v1.0.G019930, HL.SW.v1.0.G019981, HL.SW.v1.0.G020007, HL.SW.v1.0.G020071, HL.SW.v1.0.G020215, HL.SW.v1.0.G020223, HL.SW.v1.0.G020282, HL.SW.v1.0.G020370, HL.SW.v1.0.G020502, HL.SW.v1.0.G020657, HL.SW.v1.0.G020742, HL.SW.v1.0.G020958, HL.SW.v1.0.G021004, HL.SW.v1.0.G021082,
HL.SW.v1.0.G021132, HL.SW.v1.0.G021172, HL.SW.v1.0.G021319, HL.SW.v1.0.G021337, HL.SW.v1.0.G021341, HL.SW.v1.0.G021652, HL.SW.v1.0.G021718, HL.SW.v1.0.G021754, HL.SW.v1.0.G021980, HL.SW.v1.0.G022378, HL.SW.v1.0.G022390, HL.SW.v1.0.G022466, HL.SW.v1.0.G022501, HL.SW.v1.0.G022541, HL.SW.v1.0.G022547, HL.SW.v1.0.G022611, HL.SW.v1.0.G022723, HL.SW.v1.0.G023020, HL.SW.v1.0.G023039, HL.SW.v1.0.G023119, HL.SW.v1.0.G023186, HL.SW.v1.0.G023469, HL.SW.v1.0.G023474, HL.SW.v1.0.G023488, HL.SW.v1.0.G023494,
HL.SW.v1.0.G023735, HL.SW.v1.0.G023770, HL.SW.v1.0.G023859, HL.SW.v1.0.G023877, HL.SW.v1.0.G023923, HL.SW.v1.0.G024024, HL.SW.v1.0.G024044, HL.SW.v1.0.G024215, HL.SW.v1.0.G024458, HL.SW.v1.0.G024587, HL.SW.v1.0.G024671, HL.SW.v1.0.G024745, HL.SW.v1.0.G025006, HL.SW.v1.0.G025081, HL.SW.v1.0.G025097, HL.SW.v1.0.G025270, HL.SW.v1.0.G025394, HL.SW.v1.0.G025475, HL.SW.v1.0.G025482, HL.SW.v1.0.G025670, HL.SW.v1.0.G025680, HL.SW.v1.0.G025697, HL.SW.v1.0.G025735, HL.SW.v1.0.G025965, HL.SW.v1.0.G025985,
HL.SW.v1.0.G026179, HL.SW.v1.0.G026268, HL.SW.v1.0.G026352, HL.SW.v1.0.G026397, HL.SW.v1.0.G026411, HL.SW.v1.0.G026506, HL.SW.v1.0.G026718, HL.SW.v1.0.G026819, HL.SW.v1.0.G026878, HL.SW.v1.0.G026881, HL.SW.v1.0.G026897, HL.SW.v1.0.G026969, HL.SW.v1.0.G026984, HL.SW.v1.0.G026985, HL.SW.v1.0.G027230, HL.SW.v1.0.G027343, HL.SW.v1.0.G027365, HL.SW.v1.0.G027450, HL.SW.v1.0.G027633, HL.SW.v1.0.G027639, HL.SW.v1.0.G027659, HL.SW.v1.0.G027824, HL.SW.v1.0.G027841, HL.SW.v1.0.G027933, HL.SW.v1.0.G028044,
HL.SW.v1.0.G028046, HL.SW.v1.0.G028047, HL.SW.v1.0.G028096, HL.SW.v1.0.G028322, HL.SW.v1.0.G028384, HL.SW.v1.0.G028389, HL.SW.v1.0.G028458, HL.SW.v1.0.G028482, HL.SW.v1.0.G028583, HL.SW.v1.0.G028593, HL.SW.v1.0.G028598, HL.SW.v1.0.G028618, HL.SW.v1.0.G028764, HL.SW.v1.0.G028807, HL.SW.v1.0.G028938, HL.SW.v1.0.G028966, HL.SW.v1.0.G029239, HL.SW.v1.0.G029249, HL.SW.v1.0.G029274, HL.SW.v1.0.G029411, HL.SW.v1.0.G029503, HL.SW.v1.0.G029521, HL.SW.v1.0.G029613, HL.SW.v1.0.G029931, HL.SW.v1.0.G029952,
HL.SW.v1.0.G030171, HL.SW.v1.0.G030281, HL.SW.v1.0.G030318, HL.SW.v1.0.G030392, HL.SW.v1.0.G030397, HL.SW.v1.0.G030414, HL.SW.v1.0.G030648, HL.SW.v1.0.G030653, HL.SW.v1.0.G030780, HL.SW.v1.0.G030860, HL.SW.v1.0.G031158, HL.SW.v1.0.G031165, HL.SW.v1.0.G031243, HL.SW.v1.0.G031453, HL.SW.v1.0.G031499, HL.SW.v1.0.G031526, HL.SW.v1.0.G031531, HL.SW.v1.0.G031590, HL.SW.v1.0.G031635, HL.SW.v1.0.G031656, HL.SW.v1.0.G031661, HL.SW.v1.0.G031662, HL.SW.v1.0.G031777, HL.SW.v1.0.G031911, HL.SW.v1.0.G032021,
HL.SW.v1.0.G032094, HL.SW.v1.0.G032191, HL.SW.v1.0.G032192, HL.SW.v1.0.G032226, HL.SW.v1.0.G032229, HL.SW.v1.0.G032327, HL.SW.v1.0.G032373, HL.SW.v1.0.G032388, HL.SW.v1.0.G032451, HL.SW.v1.0.G032578, HL.SW.v1.0.G032589, HL.SW.v1.0.G032658, HL.SW.v1.0.G032716, HL.SW.v1.0.G032727, HL.SW.v1.0.G032765, HL.SW.v1.0.G032879, HL.SW.v1.0.G032931, HL.SW.v1.0.G032938, HL.SW.v1.0.G032957, HL.SW.v1.0.G032968, HL.SW.v1.0.G032980, HL.SW.v1.0.G033375, HL.SW.v1.0.G033568, HL.SW.v1.0.G033633, HL.SW.v1.0.G033636,
HL.SW.v1.0.G033645, HL.SW.v1.0.G033708, HL.SW.v1.0.G033762, HL.SW.v1.0.G033804, HL.SW.v1.0.G033846, HL.SW.v1.0.G034120, HL.SW.v1.0.G034172, HL.SW.v1.0.G034229, HL.SW.v1.0.G034258, HL.SW.v1.0.G034273, HL.SW.v1.0.G034310, HL.SW.v1.0.G034390, HL.SW.v1.0.G034580, HL.SW.v1.0.G034627, HL.SW.v1.0.G034661, HL.SW.v1.0.G034711, HL.SW.v1.0.G034712, HL.SW.v1.0.G034748, HL.SW.v1.0.G034814, HL.SW.v1.0.G034960, HL.SW.v1.0.G035003, HL.SW.v1.0.G035205, HL.SW.v1.0.G035216, HL.SW.v1.0.G035245, HL.SW.v1.0.G035316,
HL.SW.v1.0.G035405, HL.SW.v1.0.G035493, HL.SW.v1.0.G035530, HL.SW.v1.0.G035538, HL.SW.v1.0.G035580, HL.SW.v1.0.G035626, HL.SW.v1.0.G035641, HL.SW.v1.0.G035646, HL.SW.v1.0.G035667, HL.SW.v1.0.G035764, HL.SW.v1.0.G035766, HL.SW.v1.0.G035823, HL.SW.v1.0.G035824, HL.SW.v1.0.G035957, HL.SW.v1.0.G036184, HL.SW.v1.0.G036281, HL.SW.v1.0.G036287, HL.SW.v1.0.G036299, HL.SW.v1.0.G036315, HL.SW.v1.0.G036385, HL.SW.v1.0.G036398, HL.SW.v1.0.G036684, HL.SW.v1.0.G036729, HL.SW.v1.0.G036823, HL.SW.v1.0.G037017,
HL.SW.v1.0.G037057, HL.SW.v1.0.G037099, HL.SW.v1.0.G037107, HL.SW.v1.0.G037165, HL.SW.v1.0.G037204, HL.SW.v1.0.G037242, HL.SW.v1.0.G037244, HL.SW.v1.0.G037399, HL.SW.v1.0.G037461, HL.SW.v1.0.G037463, HL.SW.v1.0.G037467, HL.SW.v1.0.G037779, HL.SW.v1.0.G037784, HL.SW.v1.0.G037921, HL.SW.v1.0.G037942, HL.SW.v1.0.G037961, HL.SW.v1.0.G038009, HL.SW.v1.0.G038010, HL.SW.v1.0.G038025, HL.SW.v1.0.G038049, HL.SW.v1.0.G038137, HL.SW.v1.0.G038280, HL.SW.v1.0.G038542, HL.SW.v1.0.G038555, HL.SW.v1.0.G038606,
HL.SW.v1.0.G038802, HL.SW.v1.0.G038835, HL.SW.v1.0.G038844, HL.SW.v1.0.G038860, HL.SW.v1.0.G039100, HL.SW.v1.0.G039116, HL.SW.v1.0.G039125, HL.SW.v1.0.G039285, HL.SW.v1.0.G039294, HL.SW.v1.0.G039456, HL.SW.v1.0.G039580, HL.SW.v1.0.G039658, HL.SW.v1.0.G039841, HL.SW.v1.0.G039842, HL.SW.v1.0.G039903, HL.SW.v1.0.G039912, HL.SW.v1.0.G039940, HL.SW.v1.0.G039978, HL.SW.v1.0.G039995, HL.SW.v1.0.G040294, HL.SW.v1.0.G040336, HL.SW.v1.0.G040376, HL.SW.v1.0.G040499, HL.SW.v1.0.G040524, HL.SW.v1.0.G040529,
HL.SW.v1.0.G040548, HL.SW.v1.0.G040594, HL.SW.v1.0.G040643, HL.SW.v1.0.G040755, HL.SW.v1.0.G040809, HL.SW.v1.0.G040812, HL.SW.v1.0.G041121, HL.SW.v1.0.G041125, HL.SW.v1.0.G041149, HL.SW.v1.0.G041200, HL.SW.v1.0.G041319, HL.SW.v1.0.G041323, HL.SW.v1.0.G041324, HL.SW.v1.0.G041496, HL.SW.v1.0.G041514, HL.SW.v1.0.G041584, HL.SW.v1.0.G041690, HL.SW.v1.0.G041778, HL.SW.v1.0.G041799, HL.SW.v1.0.G042133, HL.SW.v1.0.G042189, HL.SW.v1.0.G042207, HL.SW.v1.0.G042245, HL.SW.v1.0.G042247, HL.SW.v1.0.G042264,
HL.SW.v1.0.G042274, HL.SW.v1.0.G042480, HL.SW.v1.0.G042534, HL.SW.v1.0.G042652, HL.SW.v1.0.G042673, HL.SW.v1.0.G042744, HL.SW.v1.0.G042754, HL.SW.v1.0.G042776, HL.SW.v1.0.G042824, HL.SW.v1.0.G043017, HL.SW.v1.0.G043075, HL.SW.v1.0.G043090, HL.SW.v1.0.G043106, HL.SW.v1.0.G043182, HL.SW.v1.0.G043234, HL.SW.v1.0.G043300, HL.SW.v1.0.G043308, HL.SW.v1.0.G043411, HL.SW.v1.0.G043415, HL.SW.v1.0.G043530, HL.SW.v1.0.G043531, HL.SW.v1.0.G043533, HL.SW.v1.0.G043537, HL.SW.v1.0.G043543, HL.SW.v1.0.G043761,
HL.SW.v1.0.G043822, HL.SW.v1.0.G043831, HL.SW.v1.0.G043981, HL.SW.v1.0.G043993, HL.SW.v1.0.G044382, HL.SW.v1.0.G044471, HL.SW.v1.0.G044473, HL.SW.v1.0.G044562, HL.SW.v1.0.G044579, HL.SW.v1.0.G044619, HL.SW.v1.0.G044713, HL.SW.v1.0.G044754, HL.SW.v1.0.G044843, HL.SW.v1.0.G045255, HL.SW.v1.0.G045454, HL.SW.v1.0.G045553, HL.SW.v1.0.G045690, HL.SW.v1.0.G045746, HL.SW.v1.0.G045764, HL.SW.v1.0.G045853, HL.SW.v1.0.G045888, HL.SW.v1.0.G046046, HL.SW.v1.0.G046097, HL.SW.v1.0.G046098, HL.SW.v1.0.G046114,
HL.SW.v1.0.G046192, HL.SW.v1.0.G046334, HL.SW.v1.0.G046401, HL.SW.v1.0.G046464, HL.SW.v1.0.G046699, HL.SW.v1.0.G046700

Regulon: HL.SW.v1.0.G045277 targets
